A KEGG organism pathway
Organism: Anopheles moucheti (Eukaryotes > Animals > Insects > Diptera)
The steps and any description are KEGG's general ones. This genome's genes are matched to them by orthology.
Only part of this genome's gene assignments is listed here.

## Reactions
  Phosphatidylcholine <=> Arachidonate. Phosphatidylcholine + H2O <=> 1-Acyl-sn-glycero-3-phosphocholine + Arachidonate (R01317, EC 3.1.1.4). Catalysed by secretory phospholipase A2: 128298392, GXIVsPLA2 (128299793), 128301440, 128309400; calcium-independent phospholipase A2: iPLA2-VIA (128301885).
  Prostaglandin F2alpha => 15-Keto-prostaglandin F2alpha. Prostaglandin F2alpha + NAD+ <=> 15-Keto-prostaglandin F2alpha + NADH + H+ (R02683, EC 1.1.1.141). Catalysed by 15-hydroxyprostaglandin dehydrogenase (NAD): 128297763.
  Prostaglandin H2 <=> Prostaglandin E2 (R02265, EC 5.3.99.3). Catalysed by microsomal prostaglandin-E synthase 2: Su(P) (128303724); cytosolic prostaglandin-E synthase: p23 (128310505).
  Prostaglandin E2 => (5Z,13E)-11alpha-Hydroxy-9,15-dioxoprost-5,13-dienoate. Prostaglandin E2 + NAD+ <=> (5Z,13E)-11alpha-Hydroxy-9,15-dioxoprost-5,13-dienoate + NADH + H+ (R02580, EC 1.1.1.141). Catalysed by 15-hydroxyprostaglandin dehydrogenase (NAD): 128297763.
  (5Z,13E)-11alpha-Hydroxy-9,15-dioxoprost-5,13-dienoate => (5Z)-11alpha-Hydroxy-9,15-dioxoprostanoate. (5Z)-11alpha-Hydroxy-9,15-dioxoprostanoate + NAD+ <=> (5Z,13E)-11alpha-Hydroxy-9,15-dioxoprost-5,13-dienoate + NADH + H+ (R04556, EC 1.3.1.48). Catalysed by prostaglandin reductase 1: 128305452, 128306337, 128307407, 128307408.
  (5Z,13E)-11alpha-Hydroxy-9,15-dioxoprost-5,13-dienoate => (5Z)-11alpha-Hydroxy-9,15-dioxoprostanoate. (5Z)-11alpha-Hydroxy-9,15-dioxoprostanoate + NADP+ <=> (5Z,13E)-11alpha-Hydroxy-9,15-dioxoprost-5,13-dienoate + NADPH + H+ (R04557, EC 1.3.1.48). Catalysed by prostaglandin reductase 1: 128305452, 128306337, 128307407, 128307408.
  Prostaglandin H2 <=> Prostaglandin D2 (R02266, EC 5.3.99.2). Catalysed by prostaglandin-H2 D-isomerase / glutathione transferase: GstS1 (128297021).
  15(S)-HPETE => (15S)-15-Hydroxy-5,8,11-cis-13-trans-eicosatetraenoate. 2 Glutathione + 15(S)-HPETE <=> Glutathione disulfide + (15S)-15-Hydroxy-5,8,11-cis-13-trans-eicosatetraenoate + H2O (R07035, EC 1.11.1.12). Catalysed by phospholipid-hydroperoxide glutathione peroxidase: 128306964.
  Leukotriene A4 => Leukotriene B4. Leukotriene A4 + H2O <=> Leukotriene B4 (R03057, EC 3.3.2.6). Catalysed by leukotriene-A4 hydrolase: 128301418.
  Leukotriene B4 => 12-Keto-leukotriene B4. Leukotriene B4 + NAD+ <=> 12-Keto-leukotriene B4 + H+ + NADH (R03863, EC 1.3.1.48). Catalysed by prostaglandin reductase 1: 128305452, 128306337, 128307407, 128307408.
  Leukotriene B4 => 12-Keto-leukotriene B4. Leukotriene B4 + NADP+ <=> 12-Keto-leukotriene B4 + H+ + NADPH (R03864, EC 1.3.1.48). Catalysed by prostaglandin reductase 1: 128305452, 128306337, 128307407, 128307408.
  Leukotriene C4 => Leukotriene D4. Leukotriene C4 + H2O <=> Leukotriene D4 + L-Glutamate (R09875, EC 3.4.19.14). Catalysed by gamma-glutamyltranspeptidase / glutathione hydrolase / leukotriene-C4 hydrolase: 128302659, 128302747, 128306345.
  5(S)-HPETE => 5(S)-HETE. 2 Glutathione + 5(S)-HPETE <=> Glutathione disulfide + 5(S)-HETE + H2O (R07034, EC 1.11.1.12). Catalysed by phospholipid-hydroperoxide glutathione peroxidase: 128306964.
  12(S)-HPETE => 12(S)-HETE. 2 Glutathione + 12(S)-HPETE <=> Glutathione disulfide + 12(S)-HETE + H2O (R13043, EC 1.11.1.12). Catalysed by phospholipid-hydroperoxide glutathione peroxidase: 128306964.

This pathway is Arachidonic acid metabolism - Anopheles moucheti.
KEGG pathway amou00590
Class: Metabolism > Lipid metabolism
